Organism: Desulfocapsa sulfexigens DSM 10523. Proteins placed by automatic annotation (unreviewed entries).

Sub-pathway: 3-deoxy-D-manno-octulosonate from D-ribulose 5-phosphate
Step 2 of 3: 3-deoxy-8-phosphooctulonate synthase (EC 2.5.1.55). Genes: kdsA (UWK_00898, M1P713)
  D-arabinose 5-phosphate + phosphoenolpyruvate + H2O = 3-deoxy-alpha-D-manno-2-octulosonate-8-phosphate + phosphate [RHEA:14053]

Pathway: 3-deoxy-D-manno-octulosonate biosynthesis (carbohydrate biosynthesis) in Desulfocapsa sulfexigens DSM 10523.
